# External stimuli response > pathogen > defense mechanisms > defensin activities > defensin (PDF3)

Organism: Avicennia marina
Source: MapMan bin assignment (PLAZA 5.0)

Genes assigned to this bin (1):
- MSTRG.5064

Identifier: 26.9.3.2.3
Parent bin: External stimuli response > pathogen > defense mechanisms > defensin activities
